Phosphate and sulfur in Phormidium tenue NIES 30
Subsystem of EMBL GEMs Phormidium tenue NIES 30, a genome-scale metabolic model of Phormidium tenue NIES 30. It holds 7 reactions and 1 gene.
The model file names no subsystems; reactions are grouped by the subsystem or pathway that their identifiers have in BiGG, VMH, KEGG or MetaCyc, so a group may be only a fragment of its pathway.

1. FMN dependent monooxygenase  ethanesulfonate (FDMO1)
   O2 + Ethanesulfonate + Flavin mononucleotide reduced -> Acetaldehyde + FMN + H+ + H2O + Sulfite  (cytosol)
   Genes: WP_073610731.1

2. FmnRD dependent monooxygenase  methanesulfonate (FDMO_1)
   Methanesulfonate + O2 + Flavin mononucleotide reduced -> Formaldehyde + FMN + H+ + H2O + Sulfite  (cytosol)
   Genes: WP_073610731.1

3. FMN dependent monooxygenase  butanesulfonate (FDMO2_1)
   O2 + Butanesulfonate + Flavin mononucleotide reduced -> Butanal + FMN + H+ + H2O + Sulfite  (cytosol)
   Genes: WP_073610731.1

4. FMN dependent monooxygenase  hexanesulfonate (FDMO3_1)
   O2 + Flavin mononucleotide reduced + Hexanesulfonate -> FMN + H+ + H2O + Sulfite + Hexanal  (cytosol)
   Genes: WP_073610731.1

5. FMN dependent monooxygenase  taurine (FDMO4_1)
   O2 + Taurine + Flavin mononucleotide reduced -> FMN + H+ + H2O + Sulfite + Aminoacetaldehyde  (cytosol)
   Genes: WP_073610731.1

6. FMN dependent monooxygenase  sulfoacetate (FDMO5_1)
   O2 + Flavin mononucleotide reduced + Sulfoacetate -> FMN + Glyoxylate + H+ + H2O + Sulfite  (cytosol)
   Genes: WP_073610731.1

7. FMN dependent monooxygenase  isethionate (FDMO6_1)
   O2 + Flavin mononucleotide reduced + Isethionate -> FMN + Glycolaldehyde + H+ + H2O + Sulfite  (cytosol)
   Genes: WP_073610731.1